Organism: Zea mays

Inferred computationally, by protein orthology, from the curated rice pathway; names of forms and residue numbers follow that pathway's proteins.

Steps, following the curated links (steps without a link are placed after those that make their inputs):

(1) Phosphoglucomutase
Equation: G6P → G1P
Location: cytosol
Enzyme or catalyst: phosphoglucomutase, phosphoglucomutase activity (EC 5.4.2.2)
Where:
  G6P = alpha-D-glucose 6-phosphate(2-)
  G1P = alpha-D-glucose 1-phosphate(2-)
  phosphoglucomutase = any of Homologues of phosphoglucomutase, LOC103651489
  Homologues of phosphoglucomutase = any of LOC542358, LOC103631243, LOC542721, LOC103631244
Follows, from another pathway: UTP--glucose-1-phosphate uridylyltransferase
Next: step 2
Leads on, in another pathway, to: UTP--glucose-1-phosphate uridylyltransferase; alpha-D-glucose 6-phosphate <=> fructose-6-phosphate [cytosol]; ADP-glucose pyrophosphorylase (AGPase); Glucose-1-phosphate adenylyltransferase (amyloplast)

(2) UTP--glucose-1-phosphate uridylyltransferase
Equation: G1P + UTP → PPi + UDP-Glc
Location: cytosol
Where:
  UDP-Glc = UDP-alpha-D-glucose(2-)

(3) Sucrose-phosphate synthase
Equation: UDP-Glc + Fru(6)P → UDP + sucrose-6-phosphate
Location: cytosol
Enzyme or catalyst: sucrose-phosphate synthase, sucrose-phosphate synthase activity (EC 2.4.1.14)
Where:
  Fru(6)P = beta-D-fructofuranose 6-phosphate(2-)
  sucrose-6-phosphate = sucrose 6(F)-phosphate
  sucrose-phosphate synthase = any of LOC100384028, LOC103626734, Homologues of sucrose-phosphate synthase (LOC_OS01G69030.1)
  Homologues of sucrose-phosphate synthase (LOC_OS01G69030.1) = any of SPS, LOC103650849
Follows, from another pathway: UTP--glucose-1-phosphate uridylyltransferase
Next: step 4

(4) Sucrose-phosphatase
Equation: H2O + sucrose-6-phosphate → Pi + Suc
Location: cytosol
Enzyme or catalyst: LOC541868, sucrose-phosphate phosphatase activity (EC 3.1.3.24)
Where:
  Suc = sucrose

(5) Sucrose synthase
Equation: Fru + UDP-Glc → Suc + UDP
Location: cytosol
Enzyme or catalyst: sucrose synthase, sucrose synthase activity (EC 2.4.1.13)
Where:
  Fru = D-fructose
  sucrose synthase = any of LOC103654087, Homologues of sucrose synthase (LOC_OS03G22120.1), SUS1, SH-1
  Homologues of sucrose synthase (LOC_OS03G22120.1) = any of Zm00001eb016250, LOC103634623
Follows, from another pathway: UDP-glucose 4-epimerase; UTP--glucose-1-phosphate uridylyltransferase
Leads on, in another pathway, to: UTP--glucose-1-phosphate uridylyltransferase

Members (15): LOC100384028, LOC103626734, LOC103631243, LOC103631244, LOC103634623, LOC103650849, LOC103651489, LOC103654087, LOC541868, LOC542358, LOC542721, SH-1, SPS, SUS1, Zm00001eb016250

Pathway: Sucrose biosynthesis
Plant Reactome R-ZMA-1119465; GO: sucrose biosynthetic process (GO:0005986)

Parent pathway: Carbohydrate metabolism